Pathway: Glyoxylate and dicarboxylate metabolism - Methylogaea oryzae
KEGG pathway moz00630
Organism: Methylogaea oryzae (Prokaryotes > Bacteria > other Gammaproteobacteria > Methylogaea)
Derived from the reference map by orthology, which does not show that the pathway is active here.
Only part of this genome's gene assignments is listed here.
Class: Metabolism > Carbohydrate metabolism

## Glyoxylate cycle (module M00012, partly present)
1. Acetyl-CoA + Oxaloacetate <=> Citrate. Citrate + CoA <=> Acetyl-CoA + H2O + Oxaloacetate (R00351, EC 2.3.3.1). Catalysed by citrate synthase: gltA (MoryE10_27820), MoryE10_32240.
2. Citrate <=> cis-Aconitate. Citrate <=> cis-Aconitate + H2O (R01325, EC 4.2.1.3). Catalysed by aconitate hydratase 2 / 2-methylisocitrate dehydratase: acnB (MoryE10_18780).
3. cis-Aconitate <=> Isocitrate. Isocitrate <=> cis-Aconitate + H2O (R01900, EC 4.2.1.3). Catalysed by aconitate hydratase 2 / 2-methylisocitrate dehydratase: acnB.
4. Isocitrate => Glyoxylate. Reaction R00479.
5. Acetyl-CoA + Glyoxylate => (S)-Malate. L-Malyl-CoA <=> Acetyl-CoA + Glyoxylate (R00473, EC 4.1.3.24). Catalysed by malyl-CoA/(S)-citramalyl-CoA lyase: MoryE10_14040. Then: L-Malyl-CoA + H2O <=> (S)-Malate + CoA (R10612).
6. (S)-Malate <=> Oxaloacetate. (S)-Malate + NAD+ <=> Oxaloacetate + NADH + H+ (R00342, EC 1.1.1.37). Catalysed by malate dehydrogenase: mdh (MoryE10_27780).

## Further reactions
* L-erythro-3-Methylmalyl-CoA => Propanoyl-CoA + Glyoxylate. Propanoyl-CoA + Glyoxylate <=> L-erythro-3-Methylmalyl-CoA (R00934, EC 4.1.3.24). Catalysed by malyl-CoA/(S)-citramalyl-CoA lyase: MoryE10_14040.
* D-Ribulose 1,5-bisphosphate => 2-Phosphoglycolate + 3-Phospho-D-glycerate. D-Ribulose 1,5-bisphosphate + Oxygen <=> 3-Phospho-D-glycerate + 2-Phosphoglycolate (R03140, EC 4.1.1.39). Catalysed by ribulose-bisphosphate carboxylase large chain: cbbM (MoryE10_34350).
* Glycolate + Oxygen <=> Glyoxylate + Hydrogen peroxide (R00475, EC 1.1.3.15). Catalysed by glycolate dehydrogenase FAD-linked subunit: glcD (MoryE10_33100); glycolate dehydrogenase FAD-binding subunit: glcE (MoryE10_33090); glycolate dehydrogenase iron-sulfur subunit: MoryE10_34450.
* Glyoxylate + L-Glutamate => 2-Oxoglutarate + Glycine. Glycine + 2-Oxoglutarate <=> Glyoxylate + L-Glutamate (R00372, EC 2.6.1.44, 2.6.1.-). Catalysed by alanine-glyoxylate transaminase / serine-glyoxylate transaminase / serine-pyruvate transaminase: MoryE10_14710; 2-aminoadipate transaminase: MoryE10_11530.
* Glyoxylate => Glycine. L-Alanine + Glyoxylate <=> Pyruvate + Glycine (R00369, EC 2.6.1.44, 2.6.1.-). Catalysed by alanine-glyoxylate transaminase / serine-glyoxylate transaminase / serine-pyruvate transaminase: MoryE10_14710; 2-aminoadipate transaminase: MoryE10_11530.
* Glycine => L-Serine. 5,10-Methylenetetrahydrofolate + Glycine + H2O <=> Tetrahydrofolate + L-Serine (R00945, EC 2.1.2.1). Catalysed by glycine hydroxymethyltransferase: glyA (MoryE10_12730).
* L-Serine + Glyoxylate <=> Hydroxypyruvate + Glycine (R00588, EC 2.6.1.45). Catalysed by alanine-glyoxylate transaminase / serine-glyoxylate transaminase / serine-pyruvate transaminase: MoryE10_14710.
* Glycine => Ammonia. Glycine + Tetrahydrofolate + NAD+ <=> 5,10-Methylenetetrahydrofolate + Ammonia + CO2 + NADH + H+ (R01221, EC 1.4.1.27). Catalysed by glycine cleavage system P protein (glycine dehydrogenase) subunit 1: gcvPA (MoryE10_16950); glycine cleavage system P protein (glycine dehydrogenase) subunit 2: gcvPB (MoryE10_16960); dihydrolipoyl dehydrogenase: lpdA (MoryE10_06540); glycine cleavage system T protein (aminomethyltransferase): gcvT (MoryE10_16940); glycine cleavage system H protein: gcvH (MoryE10_07440).
* Formate <=> CO2. Formate + NAD+ <=> H+ + CO2 + NADH (R00519, EC 1.17.1.9). Catalysed by formate dehydrogenase major subunit: fdsA (MoryE10_13820), fdnG (MoryE10_13920); formate dehydrogenase iron-sulfur subunit: fdsB (MoryE10_13810), fdoH (MoryE10_13910); formate dehydrogenase subunit gamma: fdnI (MoryE10_13900).
* (S)-Malate => L-Malyl-CoA. ATP + (S)-Malate + CoA <=> ADP + Orthophosphate + L-Malyl-CoA (R01256, EC 6.2.1.9). Catalysed by malate-CoA ligase subunit alpha: sucD (MoryE10_14060); malate-CoA ligase subunit beta: sucC (MoryE10_14050).
* Glycolate => Glyoxylate. Glycolate + Acceptor <=> Glyoxylate + Reduced acceptor (R00476, EC 1.1.99.14). Catalysed by glycolate dehydrogenase FAD-linked subunit: glcD; glycolate dehydrogenase FAD-binding subunit: glcE; glycolate dehydrogenase iron-sulfur subunit: MoryE10_34450.
* L-Glutamate => L-Glutamine. ATP + L-Glutamate + Ammonia <=> ADP + Orthophosphate + L-Glutamine (R00253, EC 6.3.1.2). Catalysed by glutamine synthetase: glnA (MoryE10_23290).
* L-Glutamine + 2-Oxoglutarate => L-Glutamate. 2 L-Glutamate + 2 Oxidized ferredoxin <=> L-Glutamine + 2-Oxoglutarate + 2 Reduced ferredoxin + 2 H+ (R00021, EC 1.4.7.1). Catalysed by glutamate synthase (ferredoxin): gltB (MoryE10_20880).
* Hydroxypyruvate <=> 2-Hydroxy-3-oxopropanoate (R01394, EC 5.3.1.22). Catalysed by hydroxypyruvate isomerase: hyi (MoryE10_08720).
* Acetate => Acetyl-CoA. ATP + Acetate + CoA <=> AMP + Diphosphate + Acetyl-CoA (R00235, EC 6.2.1.1). Catalysed by acetyl-CoA synthetase: acsA2 (MoryE10_27000).

## Modules complete in this genome
* Glycine cleavage system (M00621)
